AMP biosynthesis via salvage pathway in Sinorhizobium saheli

Class: Purine metabolism. Proteins placed by automatic annotation (unreviewed entries).

Sub-pathway: AMP from ADP
Step 1 of 1: adenylate kinase (EC 2.7.4.3). Genes: adk (ATB98_16265, A0A178Y9R8)
  AMP + ATP = 2 ADP [RHEA:12973]

Sub-pathway: AMP from adenine
Step 1 of 1: adenine phosphoribosyltransferase (EC 2.4.2.7). Genes: apt (ATB98_14600, A0A178YGS8)
  AMP + diphosphate = 5-phospho-alpha-D-ribose 1-diphosphate + adenine [RHEA:16609]
